# Ribosome - Blastomonas fulva
KEGG pathway bfw03010
Organism: Blastomonas fulva (Prokaryotes > Bacteria > Alphaproteobacteria > Blastomonas)
Genes are placed on KEGG's reference pathway by orthology. The organism may not use every step.
Class: Genetic Information Processing > Translation

[Genes]
- B5J99_05485: 16S ribosomal RNA [K01977]
- B5J99_06520: 16S ribosomal RNA [K01977]
- B5J99_05470: 23S ribosomal RNA [K01980]
- B5J99_06535: 23S ribosomal RNA [K01980]
- rrf (B5J99_05465): 5S ribosomal RNA [K01985]
- rrf (B5J99_06540): 5S ribosomal RNA [K01985]
- B5J99_08885: 30S ribosomal protein S1 [K02945]
- B5J99_16465: 30S ribosomal protein S2 [K02967]
- B5J99_00415: 30S ribosomal protein S3 [K02982]
- B5J99_02080: 30S ribosomal protein S4 [K02986]
- B5J99_00360: 30S ribosomal protein S5 [K02988]
- B5J99_10480: 30S ribosomal protein S6 [K02990]
- B5J99_00465: 30S ribosomal protein S7 [K02992]
- B5J99_00375: 30S ribosomal protein S8 [K02994]
- B5J99_06090: 30S ribosomal protein S9 [K02996]
- B5J99_00450: 30S ribosomal protein S10 [K02946]
- B5J99_18495: 30S ribosomal protein S11 [K02948]
- B5J99_00470: 30S ribosomal protein S12 [K02950]
- B5J99_18500: 30S ribosomal protein S13 [K02952]
- B5J99_00380: 30S ribosomal protein S14 [K02954]
- B5J99_01775: 30S ribosomal protein S15 [K02956]
- B5J99_10375: 30S ribosomal protein S16 [K02959]
- B5J99_00400: 30S ribosomal protein S17 [K02961]
- B5J99_10475: 30S ribosomal protein S18 [K02963]
- B5J99_00425: 30S ribosomal protein S19 [K02965]
- B5J99_07260: 30S ribosomal protein S20 [K02968]
- B5J99_13670: 30S ribosomal protein S21 [K02970]
- B5J99_06065: 50S ribosomal protein L1 [K02863]
- B5J99_00430: 50S ribosomal protein L2 [K02886]
- B5J99_00440: 50S ribosomal protein L4 [K02926]
- B5J99_00385: 50S ribosomal protein L5 [K02931]
- B5J99_00370: 50S ribosomal protein L6 [K02933]
- B5J99_10470: 50S ribosomal protein L9 [K02939]
- B5J99_06050: 50S ribosomal protein L10 [K02864]
- B5J99_06070: 50S ribosomal protein L11 [K02867]
- B5J99_06045: 50S ribosomal protein L7/L12 [K02935]
- B5J99_06095: 50S ribosomal protein L13 [K02871]
- B5J99_00395: 50S ribosomal protein L14 [K02874]
- B5J99_00350: 50S ribosomal protein L15 [K02876]
- B5J99_00410: 50S ribosomal protein L16 [K02878]
- B5J99_18485: 50S ribosomal protein L17 [K02879]
- B5J99_00365: 50S ribosomal protein L18 [K02881]
- B5J99_10400: 50S ribosomal protein L19 [K02884]
- B5J99_06710: 50S ribosomal protein L20 [K02887]
- B5J99_11490: 50S ribosomal protein L21 [K02888]
- B5J99_00420: 50S ribosomal protein L22 [K02890]
- B5J99_00435: 50S ribosomal protein L23 [K02892]
- B5J99_00390: 50S ribosomal protein L24 [K02895]
- B5J99_15460: 50S ribosomal protein L25/general stress protein Ctc [K02897]
- B5J99_11495: 50S ribosomal protein L27 [K02899]
- B5J99_13785: 50S ribosomal protein L28 [K02902]
- B5J99_00405: 50S ribosomal protein L29 [K02904]
- B5J99_00355: 50S ribosomal protein L30 [K02907]
- B5J99_16520: 50S ribosomal protein L31 [K02909]
- B5J99_11955: 50S ribosomal protein L32 [K02911]
- B5J99_06770: 50S ribosomal protein L33 [K02913]
- B5J99_04845: 50S ribosomal protein L34 [K02914]
- B5J99_06715: 50S ribosomal protein L35 [K02916]
- B5J99_11030: 50S ribosomal protein L36 [K02919]
